Organism: Aquilegia oxysepala
Source: MapMan bin assignment (PLAZA 5.0)

Genes assigned to this bin (3):
- Aqoxy2G02061
- Aqoxy2G01540
- Aqoxy4G02963

MapMan bin: Protein homeostasis > ubiquitin-proteasome system > membrane-associated protein degradation > ER-associated protein degradation (ERAD) > HRD1 E3 ubiquitin ligase complex > E2 ubiquitin-conjugating component Ubc7/13/14
Identifier: 19.2.4.2.1.2
Parent bin: Protein homeostasis > ubiquitin-proteasome system > membrane-associated protein degradation > ER-associated protein degradation (ERAD) > HRD1 E3 ubiquitin ligase complex
